One subsystem of EMBL GEMs Neorickettsia helminthoeca str Oregon, a genome-scale metabolic model of Neorickettsia helminthoeca str Oregon: 3 reactions and 1 gene.
The model file names no subsystems; reactions are grouped by the subsystem or pathway that their identifiers have in BiGG, VMH, KEGG or MetaCyc, so a group may be only a fragment of its pathway.

1. Phenylalanine transaminase, EC 2.6.1.9
   2-Oxoglutarate + L-Phenylalanine <-> L-Glutamate + Phenylpyruvate  (cytosol)
   Genes: WP_038559940.1

2. Tyrosine transaminase, EC 2.6.1.1, 2.6.1.5, 2.6.1.57
   2-Oxoglutarate + L-Tyrosine <-> 3-(4-Hydroxyphenyl)pyruvate + L-Glutamate  (cytosol)
   Genes: WP_038559940.1

3. Indolepyruvate ferredoxin oxidoreductase (phenylpyvurate)
   CoA + Phenylpyruvate + Ferredoxin (oxidized form 4:2) <-> CO2 + H+ + Phenylacetyl-CoA + Ferredoxin (reduced form 4:2)  (cytosol)

Subsystem: Tyrosine, Tryptophan, and Phenylalanine Metabolism